679663.3 (emmamglass/ProbioticsAndWomensHealth): Drug metabolism - cytochrome P450
Organism: Corynebacterium canis
4 reactions and 6 genes.
The model file names no subsystems; reactions are grouped by the subsystem or pathway that their identifiers have in BiGG, VMH, KEGG or MetaCyc, so a group may be only a fragment of its pathway.
The model names genes by KEGG entries, such as nzo:SAMEA4504057_0298. These are probably homologs, not this organism's own genes.

1. 2-phenyl-1,3-propanediol monocarbamate:NAD+ oxidoreductase (rxn11834_c), EC 1.1.1.1
   2-Phenyl-1,3-propanediol monocarbamate + NAD <-> 3-Carbamoyl-2-phenylpropionaldehyde + NADH + H+  (cytosol)
   Genes: nzo:SAMEA4504057_0298 or ret:RHE_CH00460 or cmv:CMUST_13755 or lys:LBYS11_11750 or blf:BLIF_0541

2. 4-hydroxy-5-phenyltetrahydro-1,3-oxazin-2-one:NAD+ oxidoreductase (rxn11838_c), EC 1.1.1.1
   4-Hydroxy-5-phenyltetrahydro-1,3-oxazin-2-one + NAD -> 5-Phenyl-1,3-oxazinane-2,4-dione + NADH + H+  (cytosol)
   Genes: nzo:SAMEA4504057_0298 or ret:RHE_CH00460 or cmv:CMUST_13755 or lys:LBYS11_11750 or blf:BLIF_0541

3. alcophosphamide:NAD+ oxidoreductase (rxn11809_c), EC 1.1.1.1
   Aldophosphamide + NADH + H+ <-> Alcophosphamide + NAD  (cytosol)
   Genes: nzo:SAMEA4504057_0298 or ret:RHE_CH00460 or cmv:CMUST_13755 or lys:LBYS11_11750 or blf:BLIF_0541

4. 4-Glutathionyl Cyclophosphamide Hydrolase (rxn11808_c), EC 2.5.1.18
   GSH + Aldophosphamide <-> 4-Glutathionyl cyclophosphamide + H2O  (cytosol)
   Genes: hsi:BOX17_13615

Genes: nzo:SAMEA4504057_0298, ret:RHE_CH00460, cmv:CMUST_13755, lys:LBYS11_11750, blf:BLIF_0541, hsi:BOX17_13615